EMBL GEMs Mycobacterium triviale DSM 44153: Transport
Organism: Mycobacterium triviale DSM 44153
44 reactions and 31 genes.
The model file names no subsystems; reactions are grouped by the subsystem or pathway that their identifiers have in BiGG, VMH, KEGG or MetaCyc, so a group may be only a fragment of its pathway.

reaction | equation | compartment | EC | gene rule | PMID
2PGLYCt6: 2 Phosphoglycolate transport inout via proton symport | H+ [extracellular space] + 2-Phosphoglycolate [extracellular space] <=> 2-Phosphoglycolate [cytosol] + H+ [cytosol] | several | - | - | -
ACYSBMNt | Acetyl-cystine-bimane [cytosol] <=> Acetyl-cystine-bimane [extracellular space] | several | - | - | -
ASNt2r: L asparagine reversible transport via proton symport | L-Asparagine [extracellular space] + H+ [extracellular space] <=> L-Asparagine [cytosol] + H+ [cytosol] | several | - | WP_085109161.1 | -
BMNt | Bimane [cytosol] <=> Bimane [extracellular space] | several | - | - | -
CAt4: Calcium transport inout via proton antiporter | Calcium [cytosol] + H+ [extracellular space] <=> H+ [cytosol] + Calcium [extracellular space] | several | - | - | -
CD2abc1: Cadmium transport out via ABC system | ATP [cytosol] + Cadmium [cytosol] + H2O [cytosol] => ADP [cytosol] + H+ [cytosol] + Phosphate [cytosol] + Cadmium [extracellular space] | several | 3.6.3.46 | WP_085107227.1 | -
CD2t4: Cadminum transport out via antiport | Cadmium [cytosol] + H+ [extracellular space] + Potassium [extracellular space] => H+ [cytosol] + Potassium [cytosol] + Cadmium [extracellular space] | several | - | WP_085109031.1 | -
CHOLSabc_1: Choline sulfate transport in via ABC system | ATP [cytosol] + H2O [cytosol] + Choline sulfate [extracellular space] => ADP [cytosol] + H+ [cytosol] + Phosphate [cytosol] + Choline sulfate [cytosol] | several | - | - | -
FE2abc: Iron (II) transport via ABC system | ATP [cytosol] + H2O [cytosol] + Fe2+ [extracellular space] => ADP [cytosol] + Fe2+ [cytosol] + H+ [cytosol] + Phosphate [cytosol] | several | - | (WP_085109970.1 and WP_085109971.1) or (WP_085111313.1 and WP_085111314.1 and WP_085111315.1) | -
FE3abc: Iron (III) transport via ABC system | ATP [cytosol] + H2O [cytosol] + Fe3+ [extracellular space] => ADP [cytosol] + Fe3+ [cytosol] + H+ [cytosol] + Phosphate [cytosol] | several | 3.6.3.30 | WP_085109970.1 and WP_085109971.1 | -
FOLt: Folate transport via proton simport | H+ [extracellular space] + Folate [extracellular space] <=> H+ [cytosol] + Folate [cytosol] | several | - | - | -
GALt2: D galactose transport in via proton symport | D-Galactose [extracellular space] + H+ [extracellular space] => D-Galactose [cytosol] + H+ [cytosol] | several | - | WP_085109827.1 | -
GLCabc: D-glucose transport via ABC system | ATP [cytosol] + H2O [cytosol] + D-Glucose [extracellular space] => ADP [cytosol] + D-Glucose [cytosol] + H+ [cytosol] + Phosphate [cytosol] | several | 3.6.3.17 | WP_085107811.1 and WP_085107813.1 and WP_085107816.1 | -
GLCURt2r: D-glucuronate transport via proton symport, reversible | D-Glucuronate [extracellular space] + H+ [extracellular space] <=> D-Glucuronate [cytosol] + H+ [cytosol] | several | - | - | -
GLUabc: L-glutamate transport via ABC system | ATP [cytosol] + H2O [cytosol] + L-Glutamate [extracellular space] => ADP [cytosol] + L-Glutamate [cytosol] + H+ [cytosol] + Phosphate [cytosol] | several | 3.6.3.21 | WP_085108487.1 and WP_085108489.1 | -
GLYBt2r: Glycine betaine transport via proton symport, reversible | Glycine betaine [extracellular space] + H+ [extracellular space] <=> Glycine betaine [cytosol] + H+ [cytosol] | several | - | - | -
HEXSabc: Hexanesulfonate transport via ABC system | ATP [cytosol] + H2O [cytosol] + Hexanesulfonate [extracellular space] => ADP [cytosol] + H+ [cytosol] + Phosphate [cytosol] + Hexanesulfonate [cytosol] | several | - | - | -
INSTt2: Inositol transport in via proton symport | H+ [extracellular space] + Myo-Inositol [extracellular space] <=> H+ [cytosol] + Myo-Inositol [cytosol] | several | - | - | -
LCTSabc: Lactose transport via ABC system (import) | ATP [cytosol] + H2O [cytosol] + Lactose [extracellular space] => ADP [cytosol] + H+ [cytosol] + Lactose [cytosol] + Phosphate [cytosol] | several | - | WP_085108943.1 and WP_085108944.1 and WP_085108945.1 | -
L_LACt3: L LACt3 | L-Lactate [cytosol] + H+ [extracellular space] => H+ [cytosol] + L-Lactate [extracellular space] | several | - | WP_085111122.1 | -
MALTabc: Maltose transport via ABC system | ATP [cytosol] + H2O [cytosol] + Maltose [extracellular space] => ADP [cytosol] + H+ [cytosol] + Maltose [cytosol] + Phosphate [cytosol] | several | 3.6.3.19 | WP_085107811.1 and WP_085107813.1 and WP_085107816.1 | -
MALTHPabc | ATP [cytosol] + H2O [cytosol] + Maltoheptaose [extracellular space] => ADP [cytosol] + H+ [cytosol] + Maltoheptaose [cytosol] + Phosphate [cytosol] | several | - | WP_085107811.1 and WP_085107813.1 and WP_085107816.1 | -
MGt5: Magnesium transport in/out via permease (no H+) | Magnesium [extracellular space] => Magnesium [cytosol] | several | - | WP_085107805.1 | -
MNt2: Manganese transport in via proton symport | H+ [extracellular space] + Mn2+ [extracellular space] => H+ [cytosol] + Mn2+ [cytosol] | several | - | WP_085109536.1 | -
NO3t7: Nitrate transport in via nitrite antiport | Nitrite [cytosol] + Nitrate [extracellular space] => Nitrate [cytosol] + Nitrite [extracellular space] | several | - | WP_085110778.1 | -
OAO5t3pp: O-antigen unit (O5) translocase | H+ [periplasm] + Undecaprenyl diphosphate galactose-rhamnose-mannose-abequose-acetyl [cytosol] => H+ [cytosol] + Undecaprenyl diphosphate galactose-rhamnose-mannose-abequose-acetyl [periplasm] | several | - | - | -
OAO5t3ex: O-antigen unit (O5) translocase | Undecaprenyl diphosphate galactose-rhamnose-mannose-abequose-acetyl [periplasm] => Undecaprenyl diphosphate galactose-rhamnose-mannose-abequose-acetyl [extracellular space] | several | - | - | -
PACt2r | H+ [extracellular space] + Phenylacetic acid [extracellular space] <=> H+ [cytosol] + Phenylacetic acid [cytosol] | several | - | - | -
PDIMAT: Pdima translocase | Phthiocerol dimycocerosate A (Mtb) [cytosol] => Phthiocerol dimycocerosate A (Mtb) [extracellular space] | several | - | WP_085108169.1 | -
PIabc: Phosphate transport via ABC system | ATP [cytosol] + H2O [cytosol] + Phosphate [extracellular space] => ADP [cytosol] + H+ [cytosol] + 2 Phosphate [cytosol] | several | 3.6.3.27 | WP_085110393.1 | -
RIBabc: D-ribose transport via ABC system | ATP [cytosol] + H2O [cytosol] + D-Ribose [extracellular space] => ADP [cytosol] + H+ [cytosol] + Phosphate [cytosol] + D-Ribose [cytosol] | several | 3.6.3.17 | WP_085107811.1 and WP_085107813.1 and WP_085107816.1 | -
SPMDabc: Spermidine transport via ABC system | ATP [cytosol] + H2O [cytosol] + Spermidine [extracellular space] => ADP [cytosol] + H+ [cytosol] + Phosphate [cytosol] + Spermidine [cytosol] | several | 3.6.3.31 | - | -
St: Sulfur diffusion | Sulfur [extracellular space] <=> Sulfur [cytosol] | several | - | none (spontaneous) | -
SULabc: Sulfate transport via ABC system | ATP [cytosol] + H2O [cytosol] + Sulfate [extracellular space] => ADP [cytosol] + H+ [cytosol] + Phosphate [cytosol] + Sulfate [cytosol] | several | 3.6.3.25 | WP_085108893.1 and WP_085108894.1 and WP_085108895.1 and WP_085108975.1 | -
TAURabc: Taurine transport via ABC system | ATP [cytosol] + H2O [cytosol] + Taurine [extracellular space] => ADP [cytosol] + H+ [cytosol] + Phosphate [cytosol] + Taurine [cytosol] | several | 3.6.3.36 | - | -
THRt2r: L threonine reversible transport via proton symport | H+ [extracellular space] + L-Threonine [extracellular space] <=> H+ [cytosol] + L-Threonine [cytosol] | several | - | WP_085109494.1 | -
TREabc: Trehalose  transport via ABC system | ATP [cytosol] + H2O [cytosol] + Trehalose [extracellular space] => ADP [cytosol] + H+ [cytosol] + Phosphate [cytosol] + Trehalose [cytosol] | several | - | WP_085107811.1 and WP_085107813.1 and WP_085107816.1 | -
TSULabc: Thiosulfate transport via ABC system | ATP [cytosol] + H2O [cytosol] + Thiosulfate [extracellular space] => ADP [cytosol] + H+ [cytosol] + Phosphate [cytosol] + Thiosulfate [cytosol] | several | 3.6.3.25 | WP_085108893.1 and WP_085108894.1 and WP_085108895.1 and WP_085108975.1 | -
CITt15: Citrate transport in via Zn complex | Citrate [extracellular space] + H+ [extracellular space] + Zinc [extracellular space] => Citrate [cytosol] + H+ [cytosol] + Zinc [cytosol] | several | - | - | -
ZN2t4: Zinc transport out via antiport | Zinc [cytosol] + H+ [extracellular space] + Potassium [extracellular space] => H+ [cytosol] + Potassium [cytosol] + Zinc [extracellular space] | several | - | WP_085109031.1 | -
COabc: Cobalt transport via ABC system | ATP [cytosol] + H2O [cytosol] + Co2+ [extracellular space] => ADP [cytosol] + Co2+ [cytosol] + H+ [cytosol] + Phosphate [cytosol] | several | - | WP_085108941.1 and WP_085108982.1 | -
COBALTt5: Cobalt (Co+2) transport via diffusion (extracellular to cytoplasm) | Co2+ [cytosol] <=> Co2+ [extracellular space] | several | - | WP_085107805.1 | -
Cuabc: Copper transport via ABC system | ATP [cytosol] + H2O [cytosol] + Cu2+ [extracellular space] => ADP [cytosol] + Cu2+ [cytosol] + H+ [cytosol] + Phosphate [cytosol] | several | 3.6.3.4 | WP_085109365.1 | -
Cut1: Copper export via ATPase | ATP [cytosol] + Cu2+ [cytosol] + H2O [cytosol] => ADP [cytosol] + H+ [cytosol] + Phosphate [cytosol] + Cu2+ [extracellular space] | several | 3.6.3.4 | WP_085107227.1 or WP_085109365.1 | -